L-phenylalanine biosynthesis in Glaciihabitans arcticus

Class: Amino-acid biosynthesis. Proteins placed by automatic annotation (unreviewed entries).

Sub-pathway: phenylpyruvate from prephenate
Step 1 of 1: prephenate dehydratase (EC 4.2.1.51). Genes: pheA (EYE40_13265, A0A4Q9GTB6)
  prephenate + H(+) = 3-phenylpyruvate + CO2 + H2O [RHEA:21648]
